A KEGG organism pathway
Organism: Croceicoccus naphthovorans (Prokaryotes > Bacteria > Alphaproteobacteria > Croceicoccus)
Genes are placed on KEGG's reference pathway by orthology. The organism may not use every step.

## Reaction sequence 1
1) Pyruvate + Thiamin diphosphate => 2-(alpha-Hydroxyethyl)thiamine diphosphate. Pyruvate + Thiamin diphosphate <=> 2-(alpha-Hydroxyethyl)thiamine diphosphate + CO2 (R00014, EC 1.2.4.1). Catalysed by pyruvate dehydrogenase E1 component subunit alpha: AB433_08370; pyruvate dehydrogenase E1 component subunit beta: AB433_08375.
2) 2-(alpha-Hydroxyethyl)thiamine diphosphate + Enzyme N6-(lipoyl)lysine <=> [Dihydrolipoyllysine-residue acetyltransferase] S-acetyldihydrolipoyllysine + Thiamin diphosphate (R03270, EC 1.2.4.1). Catalysed by pyruvate dehydrogenase E1 component subunit alpha: AB433_08370; pyruvate dehydrogenase E1 component subunit beta: AB433_08375.
3) [Dihydrolipoyllysine-residue acetyltransferase] S-acetyldihydrolipoyllysine <=> Acetyl-CoA + Enzyme N6-(dihydrolipoyl)lysine. Acetyl-CoA + Enzyme N6-(dihydrolipoyl)lysine <=> CoA + [Dihydrolipoyllysine-residue acetyltransferase] S-acetyldihydrolipoyllysine (R02569, EC 2.3.1.12). Catalysed by pyruvate dehydrogenase E2 component (dihydrolipoyllysine-residue acetyltransferase): AB433_08610.
  Alternative to steps 1-3: Pyruvate => Acetyl-CoA. Pyruvate + CoA + NAD+ <=> Acetyl-CoA + CO2 + NADH + H+ (R00209, EC 1.2.1.104). Catalysed by pyruvate dehydrogenase E1 component subunit alpha: AB433_08370; pyruvate dehydrogenase E1 component subunit beta: AB433_08375; dihydrolipoyl dehydrogenase: AB433_08620, AB433_05905; pyruvate dehydrogenase E2 component (dihydrolipoyllysine-residue acetyltransferase): AB433_08610. Alternatively: 2 Reduced ferredoxin + Acetyl-CoA + CO2 + 2 H+ <=> 2 Oxidized ferredoxin + Pyruvate + CoA (R01196, EC 1.2.7.11). Catalysed by 2-oxoglutarate/2-oxoacid ferredoxin oxidoreductase subunit alpha: AB433_11605; 2-oxoglutarate/2-oxoacid ferredoxin oxidoreductase subunit beta: AB433_11600.
4) Enzyme N6-(dihydrolipoyl)lysine <=> Enzyme N6-(lipoyl)lysine. Enzyme N6-(dihydrolipoyl)lysine + NAD+ <=> Enzyme N6-(lipoyl)lysine + NADH + H+ (R07618, EC 1.8.1.4). Catalysed by dihydrolipoyl dehydrogenase: AB433_08620, AB433_05905.

## Reaction sequence 2
1) Phosphoenolpyruvate + CO2 => Oxaloacetate. Orthophosphate + Oxaloacetate <=> H2O + Phosphoenolpyruvate + CO2 (R00345, EC 4.1.1.31). Catalysed by phosphoenolpyruvate carboxylase: AB433_02910.
2) Oxaloacetate <=> (S)-Malate. (S)-Malate + NAD+ <=> Oxaloacetate + NADH + H+ (R00342, EC 1.1.1.37). Catalysed by malate dehydrogenase: AB433_05925.

## Reaction sequence 3
1) (S)-Malate <=> Pyruvate + CO2. (S)-Malate + NADP+ <=> Pyruvate + CO2 + NADPH + H+ (R00216, EC 1.1.1.40). Catalysed by malate dehydrogenase (oxaloacetate-decarboxylating)(NADP+): AB433_01870.
2) Pyruvate <=> Phosphoenolpyruvate. ATP + Pyruvate + Orthophosphate <=> AMP + Phosphoenolpyruvate + Diphosphate (R00206, EC 2.7.9.1). Catalysed by pyruvate, orthophosphate dikinase: AB433_08905.

## Further reactions
  Pyruvate <=> Phosphoenolpyruvate. ATP + Pyruvate + H2O <=> AMP + Phosphoenolpyruvate + Orthophosphate (R00199, EC 2.7.9.2). Catalysed by pyruvate, water dikinase: AB433_14845.
  Phosphoenolpyruvate => Pyruvate. ATP + Pyruvate <=> ADP + Phosphoenolpyruvate (R00200, EC 2.7.1.40). Catalysed by pyruvate kinase: AB433_02220.
  Acetate <=> Acetyl adenylate. ATP + Acetate <=> Diphosphate + Acetyl adenylate (R00316, EC 6.2.1.1). Catalysed by acetyl-CoA synthetase: AB433_03255.
  Acetyl adenylate <=> Acetyl-CoA. Acetyl adenylate + CoA <=> AMP + Acetyl-CoA (R00236, EC 6.2.1.1). Catalysed by acetyl-CoA synthetase: AB433_03255.
  Acetyl-CoA => Acetoacetyl-CoA. 2 Acetyl-CoA <=> CoA + Acetoacetyl-CoA (R00238, EC 2.3.1.16, 2.3.1.9). Catalysed by acetyl-CoA C-acetyltransferase: AB433_10170, AB433_04860, AB433_05160.
  Acetyl-CoA => (S)-Malate. (S)-Malate + CoA <=> Acetyl-CoA + H2O + Glyoxylate (R00472, EC 2.3.3.9). Catalysed by malate synthase: AB433_03025.
  Acetyl-CoA => Malonyl-CoA. ATP + Acetyl-CoA + HCO3- <=> ADP + Orthophosphate + Malonyl-CoA (R00742, EC 6.4.1.2). Catalysed by acetyl-CoA carboxylase, biotin carboxylase subunit: AB433_10015; acetyl-CoA carboxylase carboxyl transferase subunit alpha: AB433_11195; acetyl-CoA carboxylase carboxyl transferase subunit beta: AB433_06210; acetyl-CoA carboxylase biotin carboxyl carrier protein: AB433_10010.
  Acetyl-CoA => alpha-Isopropylmalate. alpha-Isopropylmalate + CoA <=> Acetyl-CoA + 3-Methyl-2-oxobutanoic acid + H2O (R01213, EC 2.3.3.13). Catalysed by 2-isopropylmalate synthase: AB433_06815.
  (R)-Lactate <=> Pyruvate. (R)-Lactate + NAD+ <=> Pyruvate + NADH + H+ (R00704, EC 1.1.1.28). Catalysed by D-lactate dehydrogenase: AB433_14850.
  Oxaloacetate <=> Phosphoenolpyruvate. ATP + Oxaloacetate <=> ADP + Phosphoenolpyruvate + CO2 (R00341, EC 4.1.1.49). Catalysed by phosphoenolpyruvate carboxykinase (ATP): AB433_03565, AB433_02715.
  Phosphoenolpyruvate => Pyruvate. Nucleoside triphosphate + Pyruvate <=> NDP + Phosphoenolpyruvate (R02320, EC 2.7.1.40). Catalysed by pyruvate kinase: AB433_02220.
  (S)-Malate <=> Fumarate. (S)-Malate <=> Fumarate + H2O (R01082, EC 4.2.1.2). Catalysed by fumarate hydratase, class I: AB433_16580; fumarate hydratase, class II: AB433_09100.
  (S)-Lactate => Pyruvate. (S)-Lactate + 2 Ferricytochrome c <=> Pyruvate + 2 Ferrocytochrome c + 2 H+ (R00196, EC 1.1.2.3). Catalysed by L-lactate dehydrogenase (cytochrome): AB433_11675.
  Acetaldehyde <=> Acetyl-CoA. Acetaldehyde + CoA + NAD+ <=> Acetyl-CoA + NADH + H+ (R00228, EC 1.2.1.10). Catalysed by acetaldehyde dehydrogenase: AB433_18125.
  Acetaldehyde <=> Acetate. Acetaldehyde + NADP+ + H2O <=> Acetate + NADPH + H+ (R00711, EC 1.2.1.-). Catalysed by aldehyde dehydrogenase: AB433_13250, AB433_18100.
  Ethanol <=> Acetaldehyde. Ethanol + NAD+ <=> Acetaldehyde + NADH + H+ (R00754, EC 1.1.1.1). Catalysed by S-(hydroxymethyl)glutathione dehydrogenase / alcohol dehydrogenase: AB433_13440, AB433_10675.
  (R)-S-Lactoylglutathione => (R)-Lactate. (R)-S-Lactoylglutathione + H2O <=> Glutathione + (R)-Lactate (R01736, EC 3.1.2.6). Catalysed by hydroxyacylglutathione hydrolase: AB433_17230, AB433_06320, AB433_09295.
  (R)-S-Lactoylglutathione <=> Methylglyoxal. (R)-S-Lactoylglutathione <=> Glutathione + Methylglyoxal (R02530, EC 4.4.1.5). Catalysed by lactoylglutathione lyase: AB433_13990.
  Ethanol <=> Acetaldehyde. Ethanol + 2 Ferricytochrome c <=> 2 Ferrocytochrome c + Acetaldehyde + 2 H+ (R05198, EC 1.1.2.8). Catalysed by alcohol dehydrogenase (cytochrome c): AB433_13225.

## Compounds on the reference map, across all species
Pyruvate; Acetyl-CoA; Acetate; Oxaloacetate; Succinate; Formate; Thiamin diphosphate; Phosphoenolpyruvate; Malonyl-CoA; Acetaldehyde; Fumarate; (S)-Malate; (S)-Lactate; Acetyl phosphate; (R)-Lactate; Acetoacetyl-CoA; (S)-Lactaldehyde; Ethanol; Methylglyoxal; (R)-Lactaldehyde; (R)-2-Hydroxybutane-1,2,4-tricarboxylate; (R)-2-Ethylmalate; alpha-Isopropylmalate; Acetylenedicarboxylate; (R)-S-Lactoylglutathione; 2-Hydroxyethylenedicarboxylate; 2-(alpha-Hydroxyethyl)thiamine diphosphate; Acetyl adenylate; 2-Propylmalate; Enzyme N6-(lipoyl)lysine; Enzyme N6-(dihydrolipoyl)lysine; [Dihydrolipoyllysine-residue acetyltransferase] S-acetyldihydrolipoyllysine

Name of this pathway: Pyruvate metabolism - Croceicoccus naphthovorans
KEGG pathway cna00620
Class: Metabolism > Carbohydrate metabolism

## Modules complete in this genome
  CAM (Crassulacean acid metabolism), dark (M00168)
  Pyruvate oxidation, pyruvate => acetyl-CoA (M00307)
  CAM (Crassulacean acid metabolism), light (M00169)

## Related pathways
  Glycolysis / Gluconeogenesis; Citrate cycle (TCA cycle); Fatty acid biosynthesis; Alanine, aspartate and glutamate metabolism; Glycine, serine and threonine metabolism; Valine, leucine and isoleucine biosynthesis; Lysine biosynthesis; Glyoxylate and dicarboxylate metabolism; Propanoate metabolism; Butanoate metabolism; Nicotinate and nicotinamide metabolism
